# Phenylalanine, tyrosine and tryptophan biosynthesis - Kangiella geojedonensis
KEGG pathway kge00400
Organism: Kangiella geojedonensis (Prokaryotes > Bacteria > other Gammaproteobacteria > Kangiella)
Genes are placed on KEGG's reference pathway by orthology. The organism may not use every step.
Class: Metabolism > Amino acid metabolism

[Shikimate pathway, phosphoenolpyruvate + erythrose-4P => chorismate (module M00022, complete in this genome)]
Step 1: Phosphoenolpyruvate + D-Erythrose 4-phosphate => 2-Dehydro-3-deoxy-D-arabino-heptonate 7-phosphate. Phosphoenolpyruvate + D-Erythrose 4-phosphate + H2O <=> 2-Dehydro-3-deoxy-D-arabino-heptonate 7-phosphate + Orthophosphate (R01826, EC 2.5.1.54). Catalysed by 3-deoxy-7-phosphoheptulonate synthase: TQ33_0454, TQ33_1188; 3-deoxy-7-phosphoheptulonate synthase: TQ33_1326.
Step 2: 2-Dehydro-3-deoxy-D-arabino-heptonate 7-phosphate => 3-Dehydroquinate. 2-Dehydro-3-deoxy-D-arabino-heptonate 7-phosphate <=> 3-Dehydroquinate + Orthophosphate (R03083, EC 4.2.3.4). Catalysed by 3-dehydroquinate synthase: TQ33_0356.
Step 3: 3-Dehydroquinate <=> 3-Dehydroshikimate. 3-Dehydroquinate <=> 3-Dehydroshikimate + H2O (R03084, EC 4.2.1.10). Catalysed by 3-dehydroquinate dehydratase II: TQ33_2097.
Step 4: 3-Dehydroshikimate <=> Shikimate. Shikimate + NADP+ <=> 3-Dehydroshikimate + NADPH + H+ (R02413, EC 1.1.1.25). Catalysed by shikimate dehydrogenase: TQ33_0067.
Step 5: Shikimate => Shikimate 3-phosphate. ATP + Shikimate <=> ADP + Shikimate 3-phosphate (R02412, EC 2.7.1.71). Catalysed by shikimate kinase: TQ33_0355.
Step 6: Shikimate 3-phosphate <=> 5-O-(1-Carboxyvinyl)-3-phosphoshikimate. Phosphoenolpyruvate + Shikimate 3-phosphate <=> Orthophosphate + 5-O-(1-Carboxyvinyl)-3-phosphoshikimate (R03460, EC 2.5.1.19). Catalysed by 3-phosphoshikimate 1-carboxyvinyltransferase: TQ33_1318.
Step 7: 5-O-(1-Carboxyvinyl)-3-phosphoshikimate => Chorismate. 5-O-(1-Carboxyvinyl)-3-phosphoshikimate <=> Chorismate + Orthophosphate (R01714, EC 4.2.3.5). Catalysed by chorismate synthase: TQ33_1317.

[Tryptophan biosynthesis, chorismate => tryptophan (module M00023, complete in this genome)]
Step 1: Chorismate => Anthranilate. Chorismate + Ammonia <=> Anthranilate + Pyruvate + H2O (R00985, EC 4.1.3.27). Catalysed by anthranilate synthase component I: TQ33_1325; anthranilate synthase component II: TQ33_1324, TQ33_0060. Alternatively: Chorismate + L-Glutamine <=> Anthranilate + Pyruvate + L-Glutamate (R00986, EC 4.1.3.27). Catalysed by anthranilate synthase component I: TQ33_1325; anthranilate synthase component II: TQ33_1324, TQ33_0060.
Step 2: Anthranilate <=> N-(5-Phospho-D-ribosyl)anthranilate. N-(5-Phospho-D-ribosyl)anthranilate + Diphosphate <=> Anthranilate + 5-Phospho-alpha-D-ribose 1-diphosphate (R01073, EC 2.4.2.18). Catalysed by anthranilate phosphoribosyltransferase: TQ33_1323.
Step 3: N-(5-Phospho-D-ribosyl)anthranilate <=> 1-(2-Carboxyphenylamino)-1-deoxy-D-ribulose 5-phosphate (R03509, EC 5.3.1.24). Catalysed by indole-3-glycerol phosphate synthase / phosphoribosylanthranilate isomerase: TQ33_1322.
Step 4: 1-(2-Carboxyphenylamino)-1-deoxy-D-ribulose 5-phosphate <=> Indoleglycerol phosphate. 1-(2-Carboxyphenylamino)-1-deoxy-D-ribulose 5-phosphate <=> Indoleglycerol phosphate + CO2 + H2O (R03508, EC 4.1.1.48). Catalysed by indole-3-glycerol phosphate synthase / phosphoribosylanthranilate isomerase: TQ33_1322.
Step 5: Indoleglycerol phosphate <=> L-Tryptophan. L-Serine + Indoleglycerol phosphate <=> L-Tryptophan + D-Glyceraldehyde 3-phosphate + H2O (R02722, EC 4.2.1.20). Catalysed by tryptophan synthase alpha chain: TQ33_1320; tryptophan synthase beta chain: TQ33_1321.

[Phenylalanine biosynthesis, chorismate => phenylpyruvate => phenylalanine (module M00024, partly present)]
Step 1: Chorismate <=> Prephenate (R01715, EC 5.4.99.5). Catalysed by chorismate mutase: TQ33_1182; chorismate mutase / prephenate dehydratase: TQ33_1187.
Step 2: Prephenate => Phenylpyruvate. Prephenate <=> Phenylpyruvate + H2O + CO2 (R01373, EC 4.2.1.51). Catalysed by chorismate mutase / prephenate dehydratase: TQ33_1187.
Step 3: Phenylpyruvate <=> L-Phenylalanine. L-Phenylalanine + 2-Oxoglutarate <=> Phenylpyruvate + L-Glutamate (R00694, EC 2.6.1.1, 2.6.1.9). Catalysed by aspartate aminotransferase: TQ33_1413; histidinol-phosphate aminotransferase: TQ33_1429, TQ33_1467.

[Further reactions]
- 3-(4-Hydroxyphenyl)pyruvate <=> L-Tyrosine. L-Tyrosine + 2-Oxoglutarate <=> 3-(4-Hydroxyphenyl)pyruvate + L-Glutamate (R00734, EC 2.6.1.1, 2.6.1.9). Catalysed by aspartate aminotransferase: TQ33_1413; histidinol-phosphate aminotransferase: TQ33_1429, TQ33_1467.
- L-Arogenate => L-Phenylalanine. L-Arogenate <=> L-Phenylalanine + H2O + CO2 (R00691, EC 4.2.1.51). Catalysed by chorismate mutase / prephenate dehydratase: TQ33_1187.
- Indoleglycerol phosphate <=> Indole. Indoleglycerol phosphate <=> Indole + D-Glyceraldehyde 3-phosphate (R02340, EC 4.2.1.20). Catalysed by tryptophan synthase alpha chain: TQ33_1320; tryptophan synthase beta chain: TQ33_1321.
- Indole => L-Tryptophan. L-Serine + Indole <=> L-Tryptophan + H2O (R00674, EC 4.2.1.20). Catalysed by tryptophan synthase alpha chain: TQ33_1320; tryptophan synthase beta chain: TQ33_1321.
- L-Phenylalanine => L-Tyrosine. Tetrahydrobiopterin + L-Phenylalanine + Oxygen <=> Dihydrobiopterin + L-Tyrosine + H2O (R01795, EC 1.14.16.1). Catalysed by phenylalanine-4-hydroxylase: TQ33_0927.

[Modules complete in this genome]
- Shikimate pathway, phosphoenolpyruvate + erythrose-4P => chorismate (M00022)
- Tryptophan biosynthesis, chorismate => tryptophan (M00023)
